Protein lipoylation via endogenous pathway in Alteromonas confluentis

Class: Protein modification. Proteins placed by automatic annotation (unreviewed entries).

Sub-pathway: protein N(6)-(lipoyl)lysine from octanoyl-[acyl-carrier-protein]
Step 1 of 2: lipoyl(octanoyl) transferase (EC 2.3.1.181). Genes: lipB (BFC18_06750, A0A1E7ZEB1)
  octanoyl-[ACP] + L-lysyl-[protein] = N(6)-octanoyl-L-lysyl-[protein] + holo-[ACP] + H(+) [RHEA:17665]
Step 2 of 2: lipoyl synthase (EC 2.8.1.8). Genes: lipA (BFC18_06755, A0A1E7ZEB5)
  [[Fe-S] cluster scaffold protein carrying a second [4Fe-4S](2+) cluster] + N(6)-octanoyl-L-lysyl-[protein] + 2 oxidized [2Fe-2S]-[ferredoxin] + 2 S-adenosyl-L-methionine + 4 H(+) = [[Fe-S] cluster scaffold protein] + N(6)-[(R)-dihydrolipoyl]-L-lysyl-[protein] + 4 Fe(3+) + 2 hydrogen sulfide + 2 5'-deoxyadenosine + 2 L-methionine + 2 reduced [2Fe-2S]-[ferredoxin] [RHEA:16585]
